EMBL GEMs Streptomyces hokutonensis R1 NS 10: Propanoate metabolism
Organism: Streptomyces hokutonensis R1 NS 10
3 reactions and 10 genes.
The model file names no subsystems; reactions are grouped by the subsystem or pathway that their identifiers have in BiGG, VMH, KEGG or MetaCyc, so a group may be only a fragment of its pathway.

1. Acetyl-CoA synthase (propionate), EC 6.2.1.17
   ATP + Coenzyme A + Propionate (n-C3:0) -> AMP + Propanoyl-CoA + Diphosphate  (cytosol)
   Genes: WP_019070288.1 or WP_019070817.1 or WP_026178922.1

2. Propionyl-CoA carboxylase, EC 6.4.1.3
   ATP + Bicarbonate + Propanoyl-CoA -> ADP + H+ + (S)-Methylmalonyl-CoA + Phosphate  (cytosol)
   Genes: WP_019069387.1 or (WP_019065761.1 and WP_026179582.1) or (WP_019072867.1 and WP_019075678.1) or (WP_019075678.1 and WP_026179582.1)

3. (S)-Methylmalonate semialdehyde:NAD+ oxidoreductase (CoA-propanoylating), EC 1.2.1.27
   Coenzyme A + Nicotinamide adenine dinucleotide + (S)-Methylmalonate semialdehyde -> CO2 + Nicotinamide adenine dinucleotide - reduced + Propanoyl-CoA  (cytosol)
   Genes: WP_019070836.1 or WP_019075962.1